One subsystem of EMBL GEMs Pseudomonas zeshuii KACC 15471, a genome-scale metabolic model of Pseudomonas zeshuii KACC 15471: 5 reactions and 2 genes.
The model file names no subsystems; reactions are grouped by the subsystem or pathway that their identifiers have in BiGG, VMH, KEGG or MetaCyc, so a group may be only a fragment of its pathway.

- ATP + CoA + Hexadecanoate (n-C16:0) → AMP + Palmitoyl-CoA (n-C16:0CoA) + Diphosphate in the cytosol. Fatty acid  CoA ligase  hexadecanoate (EC 6.2.1.3), encoded by WP_010798133.1 or WP_010798314.1.
- ATP + CoA + Hexadecenoate (n-C16:1) → AMP + Hexadecenoyl-CoA (n-C16:1CoA) + Diphosphate in the cytosol. Fatty acid  CoA ligase  hexadecenoate, encoded by WP_010798133.1 or WP_010798314.1.
- ATP + CoA + Octadecanoate (n-C18:0) → AMP + Diphosphate + Stearoyl-CoA (n-C18:0CoA) in the cytosol. Fatty acid  CoA ligase  octadecanoate (EC 6.2.1.3), encoded by WP_010798133.1.
- ATP + CoA + Octadecenoate (n-C18:1) → AMP + Octadecenoyl-CoA (n-C18:1CoA) + Diphosphate in the cytosol. Fatty acid  CoA ligase  octadecenoate, encoded by WP_010798133.1 or WP_010798314.1.
- ATP + CoA + Octanoate (n-C8:0) → AMP + Octanoyl-CoA (n-C8:0CoA) + Diphosphate in the cytosol. Fatty-acid--CoA ligase (octanoate) (EC 6.2.1.3), encoded by WP_010798133.1.

Genes: WP_010798133.1, WP_010798314.1

Subsystem: Fatty acid activation